Organism: Cardamine hirsuta
Source: MapMan bin assignment (PLAZA 5.0)

Genes assigned to this bin (1):
- CARHR068670

MapMan bin: Amino acid metabolism > biosynthesis > glutamate family > glutamate-derived amino acids > arginine > ornithine carbamoyltransferase
Identifier: 4.1.1.1.2.2
Parent bin: Amino acid metabolism > biosynthesis > glutamate family > glutamate-derived amino acids > arginine
